Phospholipid biosynthesis in Flagellatimonas centrodinii R2A-3

Genome GCF_016918765.2 (Gammaproteobacteria); 7 of 8 orthologous groups present.

- PlsB, Glycerol-3-phosphate O-acyltransferase (COG2937; EC 2.3.1.15): JN531_RS08890 (WP_228348513.1, 836 aa)
  sn-glycerol 3-phosphate + an acyl-CoA = a 1-acyl-sn-glycero-3-phosphate + CoA
- PlsC, 1-acyl-sn-glycerol-3-phosphate acyltransferase (COG0204; EC 2.3.1.51): JN531_RS00380 (WP_228346878.1, 240 aa), JN531_RS00895 (WP_228346970.1, 302 aa), JN531_RS01070 (WP_228347004.1, 212 aa), JN531_RS06060 (WP_228347964.1, 627 aa), JN531_RS06780 (WP_228348102.1, 305 aa), JN531_RS09605 (WP_228348654.1, 263 aa)
  a 1-acyl-sn-glycero-3-phosphate + an acyl-CoA = a 1,2-diacyl-sn-glycero-3-phosphate + CoA
- CdsA, CDP-diglyceride synthetase (COG0575; EC 2.7.7.41): JN531_RS13550 (WP_228349391.1, 274 aa)
  a 1,2-diacyl-sn-glycero-3-phosphate + CTP + H(+) = a CDP-1,2-diacyl-sn-glycerol + diphosphate
- Cls, Phosphatidylserine/phosphatidylglycerophosphate/cardiolipin synthase (COG1502; EC 2.7.8.8): JN531_RS14825 (WP_228349624.1, 412 aa)
  a CDP-1,2-diacyl-sn-glycerol + L-serine = a 1,2-diacyl-sn-glycero-3-phospho-L-serine + CMP + H(+)
- Psd, Phosphatidylserine decarboxylase (COG0688; EC 4.1.1.65): JN531_RS15220 (WP_228349700.1, 287 aa)
  a 1,2-diacyl-sn-glycero-3-phospho-L-serine + H(+) = a 1,2-diacyl-sn-glycero-3-phosphoethanolamine + CO2
- PgsA, Phosphatidylglycerophosphate synthase (COG0558; EC 2.7.8.5): JN531_RS14395 (WP_301334933.1, 183 aa)
  a CDP-1,2-diacyl-sn-glycerol + sn-glycerol 3-phosphate = a 1,2-diacyl-sn-glycero-3-phospho-(1'-sn-glycero-3'-phosphate) + CMP + H(+)
- PgpA, Phosphatidylglycerophosphatase A (COG1267; EC 3.1.3.27): JN531_RS13950 (WP_228349467.1, 169 aa)
  a 1,2-diacyl-sn-glycero-3-phospho-(1'-sn-glycero-3'-phosphate) + H2O = a 1,2-diacyl-sn-glycero-3-phospho-(1'-sn-glycerol) + phosphate
Not found in this genome: PgpB (COG0671)
